Organism: Aegilops tauschii
Source: MapMan bin assignment (PLAZA 5.0)

Genes assigned to this bin (3):
- AET1Gv20597300
- AET3Gv20544300
- AET6Gv20628900

MapMan bin: RNA processing > mRNA silencing > transacting siRNA pathway > regulatory protein (CLSY3/4)
Identifier: 16.9.1.2
Parent bin: RNA processing > mRNA silencing > transacting siRNA pathway
